Organism: Streptomyces ipomoeae 91-03. Proteins placed by automatic annotation (unreviewed entries).

Sub-pathway: L-serine from 3-phospho-D-glycerate
Step 1 of 3: phosphoglycerate dehydrogenase (EC 1.1.1.95); 2-oxoglutarate reductase (EC 1.1.1.399). Genes: serA (STRIP9103_07006, L1KY04)
  (2R)-3-phosphoglycerate + NAD(+) = 3-phosphooxypyruvate + NADH + H(+) [RHEA:12641]
  (R)-2-hydroxyglutarate + NAD(+) = 2-oxoglutarate + NADH + H(+) [RHEA:49612]
Step 2 of 3: phosphoserine transaminase (EC 2.6.1.52). Genes: serC (STRIP9103_04186, L1KJV0)
  O-phospho-L-serine + 2-oxoglutarate = 3-phosphooxypyruvate + L-glutamate [RHEA:14329]
  4-(phosphooxy)-L-threonine + 2-oxoglutarate = (R)-3-hydroxy-2-oxo-4-phosphooxybutanoate + L-glutamate [RHEA:16573]
Step 3 of 3: phosphoserine phosphatase (EC 3.1.3.3). Genes: serB (STRIP9103_01891, L1L8B5)
  O-phospho-D-serine + H2O = D-serine + phosphate [RHEA:24873]
  O-phospho-L-serine + H2O = L-serine + phosphate [RHEA:21208]

Pathway: L-serine biosynthesis (amino-acid biosynthesis) in Streptomyces ipomoeae 91-03.
